One subsystem of Gut microbiome atlas model msp_0558, a genome-scale metabolic model of unclassified Blautia (metagenomic species pangenome msp_0558): 4 reactions.
The model file names no subsystems; reactions are grouped by the subsystem or pathway that their identifiers have in BiGG, VMH, KEGG or MetaCyc, so a group may be only a fragment of its pathway.

1. beta-D-Galactosyl-1,4-beta-D-glucosylceramide galactohydrolase, EC 3.2.1.23
   H2O + LacCer => beta D-Galactose + Glucocerebroside  (cytosol)

2. D-Glucosyl-N-acylsphingosine glucohydrolase, EC 3.2.1.45
   H2O + Glucocerebroside => D-Glucose + Ceramide  (cytosol)

3. beta-D-Galactosyl-1,4-beta-D-glucosylceramide galactohydrolase, EC 3.2.1.23
   H2O + LacCer => Galactose + Glucocerebroside  (cytosol)

4. Digalactosylceramide galactohydrolase, EC 3.2.1.22
   H2O + Digalactosylceramide => Galactose + Cerebroside  (cytosol)

Subsystem: Sphingolipid metabolism